Nitrogen metabolism in Arabis alpina

Class: Energy metabolism. Proteins placed by automatic annotation (unreviewed entries).

Member: glutamate synthase (NADH) (EC 1.4.1.14). Genes: AALP_Aa8g316200 (A0A087GAR2)
  2 L-glutamate + NAD(+) = L-glutamine + 2-oxoglutarate + NADH + H(+) [RHEA:13753]
Other members. Genes: AALP_Aa8g034600 (A0A087G4Q9), AALP_Aa4g195900 (A0A087H4B7)
